Vancomycin resistance - Mycobacterium marinum M
KEGG pathway mmi01502
Organism: Mycobacterium marinum M (Prokaryotes > Bacteria > Actinomycetota > Mycobacterium)
Genes are placed on KEGG's reference pathway by orthology. The organism may not use every step.
Class: Human Diseases > Drug resistance: antimicrobial

Vancomycin (VCM) is a glycopeptide antibiotic agent that inhibits the synthesis of peptidolgycan in the production of bacterial cell walls. It is active in most Gram-positive bacteria and acts by binding to the D-Ala-D-Ala C-terminus of pentapeptide, thus blocking the addition of subunits to the peptidoglycan backbone. The resistance to VCM was first described among enterococci in the late 1980s in Europe. Subsequently, vancomycin-resistant enteococci (VRE) have been observed in many countries. The genes encoding resistance are carried on plasmids that can tranfer themselves from cell to cell and on tranponsons that can jump from plamids to the chromosome. Up to now, at least six resistance operon types are characterized, namely VanA, VanB, VanC, VanD, VanE and VanG. The VanA and VanB operons are detected on plasmids or in the chromosome, whereas the rest are found in the chromosome. In addition, Streptomyces, which is non-pathogenic, non-glycopeptide-producing actinomycete, also shows high-level resistance to VCM. In Streptomyces, novel genes (vanK and vanJ) are characterized with no counterparts found in the resistance clusters of pathogenic bacteria. The expression of vancomycin resistance pathway is induced by the VanS-VanR two component system, and D-Ala-D-Lac or D-Ala-D-Ser dipsipeptides are formed in place of D-Ala-D-Ala dipeptide. Thus, VCM cannot bind to pentadepsipeptide[D-Lac] or pentadepsipeptide[D-Ser]. The D-Ala-D-Lac variation shows high levels of resistance to VCM, especially in VanA type, wheras the D-Ala-D-Ser variation shows low levels of resistance. The modified pepidoglycan can interact with cross-linking enzymes (PBPs), thus cell wall is successfully formed.

Genes:
- lpqR (MMAR_4800): conserved lipoprotein, LpqR [K08641; EC 3.4.13.22]
- ddlA (MMAR_1733): d-alanine--D-alanine ligase DdlA [K01921; EC 6.3.2.4]
- alr (MMAR_1119): alanine racemase, Alr [K01775; EC 5.1.1.1]
- murF (MMAR_3197): UDP-N-acetylmuramoylalanyl-D-glutamyl-2,6-diaminopimelate-D-alanyl-D-alanyl ligase MurF [K01929; EC 6.3.2.10]
- murX (MMAR_3196): phospho-N-acetylmuramoyl-pentappeptidetransferase MurX [K01000; EC 2.7.8.13]
- murG (MMAR_3193): UDP-N-acetylglucosamine-N-acetylmuramyl-(pentapeptide) pyrophosphoryl-undecaprenol-N-acetylglucosamine transferase MurG [K02563; EC 2.4.1.227]
